Chorismate biosynthesis in Paraburkholderia dioscoreae

Class: Metabolic intermediate biosynthesis. Proteins placed by automatic annotation (unreviewed entries).

Sub-pathway: chorismate from D-erythrose 4-phosphate and phosphoenolpyruvate
Step 1 of 7: 3-deoxy-7-phosphoheptulonate synthase (EC 2.5.1.54). Genes: aroG (PDMSB3_0568, A0A5Q4YUG0), aroG (PDMSB3_2197, A0A5Q4ZDK6)
  D-erythrose 4-phosphate + phosphoenolpyruvate + H2O = 7-phospho-2-dehydro-3-deoxy-D-arabino-heptonate + phosphate [RHEA:14717]
Step 2 of 7: 3-dehydroquinate synthase (EC 4.2.3.4). Genes: aroB (PDMSB3_4033, A0A5Q4ZDA6)
  7-phospho-2-dehydro-3-deoxy-D-arabino-heptonate = 3-dehydroquinate + phosphate [RHEA:21968]
Step 3 of 7: 3-dehydroquinate dehydratase (EC 4.2.1.10). Genes: aroQ (PDMSB3_3843, A0A5Q4ZFE5), aroQ (PDMSB3_2301, A0A5Q4ZJG1)
  3-dehydroquinate = 3-dehydroshikimate + H2O [RHEA:21096]
Step 4 of 7: shikimate dehydrogenase (NADP(+)) (EC 1.1.1.25). Genes: aroE (PDMSB3_3837, A0A5Q4YUE7), aroE (PDMSB3_2300, A0A5Q4YY90)
  shikimate + NADP(+) = 3-dehydroshikimate + NADPH + H(+) [RHEA:17737]
Step 5 of 7: shikimate kinase (EC 2.7.1.71). Genes: aroK (PDMSB3_4034, A0A5Q4Z2L6), aroK (PDMSB3_3013, A0A5Q4ZBJ5)
  shikimate + ATP = 3-phosphoshikimate + ADP + H(+) [RHEA:13121]
Step 6 of 7: 3-phosphoshikimate 1-carboxyvinyltransferase (EC 2.5.1.19). Genes: aroA (PDMSB3_3308, A0A5Q4ZFL4)
  3-phosphoshikimate + phosphoenolpyruvate = 5-O-(1-carboxyvinyl)-3-phosphoshikimate + phosphate [RHEA:21256]
Step 7 of 7: chorismate synthase (EC 4.2.3.5). Genes: aroC (PDMSB3_3066, A0A5Q4ZF44)
  5-O-(1-carboxyvinyl)-3-phosphoshikimate = chorismate + phosphate [RHEA:21020]
